Clusters of the STRING functional association network
Organism: Chara braunii
Each line gives the genes, then the name.

CBR_g31266, CBR_g3744, CBR_g4205, CBR_g18944, CBR_g29619 -> Uncharacterized
CBR_g54841, CBR_g57830, CBR_g8003, CBR_g31095, CBR_g36375, CBR_g46662, CBR_g51640 -> LDOC1-related, and Chromo domain, conserved site
CBR_g4305, CBR_g31780, CBR_g46208, CBR_g51215, CBR_g54061 -> Uncharacterized
CBR_g286, CBR_g18571, CBR_g22319, CBR_g40564, CBR_g64885, CBR_g2740, CBR_g4049, CBR_g19314, CBR_g19350, CBR_g22484, CBR_g23907, CBR_g30886, CBR_g31438, CBR_g31781, CBR_g32705, CBR_g34078, CBR_g37496, CBR_g41057, CBR_g44463, CBR_g45556, CBR_g50568, CBR_g57654 -> Mostly uncharacterized, incl. LIM domain, and Phosphatidylethanolamine-binding protein, eukaryotic
CBR_g286, CBR_g18571, CBR_g40564, CBR_g64885, CBR_g4049, CBR_g19350, CBR_g23907, CBR_g31438, CBR_g31781, CBR_g34078, CBR_g37496, CBR_g45556, CBR_g50568, CBR_g57654 -> Mostly uncharacterized, incl. LIM domain, and OST-HTH/LOTUS domain
CBR_g286, CBR_g18571, CBR_g64885, CBR_g23907, CBR_g31438, CBR_g45556, CBR_g57654 -> Mixed, incl. LIM domain, and OST-HTH/LOTUS domain
CBR_g19314, CBR_g22484, CBR_g30886, CBR_g32705, CBR_g44463 -> Mixed, incl. Protein kinase domain
CBR_g74513, CBR_g49862, CBR_g19781, CBR_g23774, CBR_g31759, CBR_g37686, CBR_g38656, CBR_g45262, CBR_g46269, CBR_g48733, CBR_g49955, CBR_g50771, CBR_g52372, CBR_g2665, CBR_g2718, CBR_g3567, CBR_g4495, CBR_g4698, CBR_g4686, CBR_g6284, CBR_g8963, CBR_g11923, CBR_g16147, CBR_g16832, CBR_g18740, CBR_g18953, CBR_g19601, CBR_g20974, CBR_g22129, CBR_g23044, CBR_g26411, CBR_g27921, CBR_g28000, CBR_g29778, CBR_g30940, CBR_g30974, CBR_g31346, CBR_g31457, CBR_g34101, CBR_g34119, CBR_g36720, CBR_g37403, CBR_g37608, CBR_g37903, CBR_g38125, CBR_g39438, CBR_g40720, CBR_g41591, CBR_g41696, CBR_g44417, CBR_g44908, CBR_g46692, CBR_g53712, CBR_g53951, CBR_g55018 -> Reverse transcriptase/retrotransposon-derived protein, RNase H-like domain
CBR_g49862, CBR_g23774, CBR_g31759, CBR_g45262, CBR_g46269, CBR_g48733, CBR_g52372, CBR_g2665, CBR_g3567, CBR_g4495, CBR_g4698, CBR_g6284, CBR_g11923, CBR_g16147, CBR_g16832, CBR_g18740, CBR_g18953, CBR_g19601, CBR_g20974, CBR_g23044, CBR_g27921, CBR_g28000, CBR_g29778, CBR_g30940, CBR_g30974, CBR_g31346, CBR_g31457, CBR_g34101, CBR_g34119, CBR_g36720, CBR_g37403, CBR_g37608, CBR_g37903, CBR_g39438, CBR_g41696, CBR_g44908, CBR_g46692, CBR_g53951, CBR_g55018 -> Right handed beta helix domain, and Reverse transcriptase/retrotransposon-derived protein, RNase H-like domain
CBR_g49862, CBR_g31759, CBR_g46269, CBR_g48733, CBR_g52372, CBR_g2665, CBR_g4495, CBR_g4698, CBR_g11923, CBR_g16832, CBR_g18740, CBR_g18953, CBR_g19601, CBR_g20974, CBR_g23044, CBR_g27921, CBR_g28000, CBR_g29778, CBR_g30940, CBR_g31346, CBR_g34101, CBR_g34119, CBR_g36720, CBR_g37403, CBR_g37608, CBR_g37903, CBR_g39438, CBR_g41696, CBR_g44908, CBR_g53951, CBR_g55018 -> Right handed beta helix domain, and Reverse transcriptase/retrotransposon-derived protein, RNase H-like domain
CBR_g46269, CBR_g48733, CBR_g52372, CBR_g2665, CBR_g4698, CBR_g18740, CBR_g19601, CBR_g23044, CBR_g27921, CBR_g29778, CBR_g30940, CBR_g34101, CBR_g34119, CBR_g36720, CBR_g37403, CBR_g37608, CBR_g37903, CBR_g39438, CBR_g41696, CBR_g44908, CBR_g53951 -> Right handed beta helix domain, and Reverse transcriptase/retrotransposon-derived protein, RNase H-like domain
CBR_g46269, CBR_g52372, CBR_g2665, CBR_g4698, CBR_g18740, CBR_g27921, CBR_g29778, CBR_g30940, CBR_g36720, CBR_g37403, CBR_g37608, CBR_g37903, CBR_g39438, CBR_g44908, CBR_g53951 -> Mixed, incl. Right handed beta helix domain, and Plant hormone signal transduction
CBR_g2665, CBR_g27921, CBR_g29778, CBR_g37903, CBR_g53951 -> Uncharacterized
CBR_g46269, CBR_g18740, CBR_g36720, CBR_g37403, CBR_g39438 -> Mixed, incl. Right handed beta helix domain
CBR_g48733, CBR_g19601, CBR_g23044, CBR_g34101, CBR_g34119, CBR_g41696 -> Uncharacterized
CBR_g16832, CBR_g18953, CBR_g20974, CBR_g28000, CBR_g31346, CBR_g55018 -> Uncharacterized
CBR_g23774, CBR_g6284, CBR_g16147, CBR_g30974, CBR_g31457 -> Uncharacterized
CBR_g19781, CBR_g37686, CBR_g38656, CBR_g49955, CBR_g50771, CBR_g2718, CBR_g4686, CBR_g8963, CBR_g22129, CBR_g26411, CBR_g38125, CBR_g41591, CBR_g44417, CBR_g53712 -> Uncharacterized
CBR_g2718, CBR_g4686, CBR_g22129, CBR_g38125, CBR_g41591, CBR_g44417 -> Uncharacterized
CBR_g19781, CBR_g38656, CBR_g49955, CBR_g50771, CBR_g26411, CBR_g53712 -> Uncharacterized
CBR_g22321, CBR_g50333, CBR_g3893, CBR_g6313, CBR_g41088 -> Uncharacterized
CBR_g3824, CBR_g11946, CBR_g26056, CBR_g32441, CBR_g36481, CBR_g46401 -> Uncharacterized
CBR_g142, CBR_g24395, CBR_g32267, CBR_g29377, CBR_g31203, CBR_g46272, CBR_g84835, CBR_g930, CBR_g1095, CBR_g1159, CBR_g3196, CBR_g9075, CBR_g12990, CBR_g17163, CBR_g17834, CBR_g19474, CBR_g20078, CBR_g21138, CBR_g24214, CBR_g26513, CBR_g27834, CBR_g28723, CBR_g30930, CBR_g32100, CBR_g34089, CBR_g34651, CBR_g36310, CBR_g36424, CBR_g36713, CBR_g37106, CBR_g37511, CBR_g41706, CBR_g47093, CBR_g48921, CBR_g50060, CBR_g55288 -> Reverse transcriptase (RNA-dependent DNA polymerase)
CBR_g142, CBR_g24395, CBR_g32267, CBR_g31203, CBR_g84835, CBR_g930, CBR_g3196, CBR_g12990, CBR_g17163, CBR_g17834, CBR_g19474, CBR_g20078, CBR_g21138, CBR_g24214, CBR_g26513, CBR_g28723, CBR_g30930, CBR_g32100, CBR_g34089, CBR_g34651, CBR_g36310, CBR_g36424, CBR_g36713, CBR_g37511, CBR_g41706, CBR_g47093, CBR_g48921, CBR_g50060, CBR_g55288 -> Reverse transcriptase (RNA-dependent DNA polymerase)
CBR_g142, CBR_g31203, CBR_g84835, CBR_g930, CBR_g17834, CBR_g20078, CBR_g21138, CBR_g24214, CBR_g26513, CBR_g28723, CBR_g30930, CBR_g32100, CBR_g34089, CBR_g34651, CBR_g36310, CBR_g36424, CBR_g36713, CBR_g37511, CBR_g41706, CBR_g47093, CBR_g48921, CBR_g50060 -> Uncharacterized
CBR_g142, CBR_g84835, CBR_g930, CBR_g17834, CBR_g20078, CBR_g24214, CBR_g30930, CBR_g32100, CBR_g34089, CBR_g34651, CBR_g36310, CBR_g36424, CBR_g36713, CBR_g37511, CBR_g47093, CBR_g50060 -> Uncharacterized
CBR_g142, CBR_g930, CBR_g17834, CBR_g20078, CBR_g24214, CBR_g32100, CBR_g34651, CBR_g36310, CBR_g36424, CBR_g36713, CBR_g50060 -> Uncharacterized
CBR_g142, CBR_g930, CBR_g34651, CBR_g36424, CBR_g50060 -> Uncharacterized
CBR_g29377, CBR_g46272, CBR_g1159, CBR_g27834, CBR_g37106 -> Uncharacterized
CBR_g49963, CBR_g10958, CBR_g30962, CBR_g40783, CBR_g40976 -> Uncharacterized
CBR_g49914, CBR_g30394, CBR_g25903, CBR_g37808, CBR_g42036, CBR_g50633 -> Mostly uncharacterized, incl. Cyclic nucleotide-monophosphate binding domain
CBR_g50296, CBR_g55458, CBR_g12240, CBR_g30212, CBR_g30430 -> Uncharacterized
CBR_g152, CBR_g29362, CBR_g36914, CBR_g37329, CBR_g57855, CBR_g3516, CBR_g13030, CBR_g17137, CBR_g19473, CBR_g19859, CBR_g21070, CBR_g31143, CBR_g47085 -> Mixed, incl. Plant hormone signal transduction
CBR_g152, CBR_g57855, CBR_g13030, CBR_g19473, CBR_g21070, CBR_g31143, CBR_g47085 -> Mixed, incl. Plant hormone signal transduction
CBR_g36914, CBR_g37329, CBR_g3516, CBR_g17137, CBR_g19859 -> Uncharacterized
CBR_g39012, CBR_g40219, CBR_g12938, CBR_g31360, CBR_g50596 -> Uncharacterized
CBR_g26126, CBR_g49484, CBR_g52367, CBR_g54951, CBR_g750, CBR_g8121, CBR_g8182, CBR_g8961, CBR_g11988, CBR_g12959, CBR_g18783, CBR_g21982, CBR_g25725, CBR_g25867, CBR_g25899, CBR_g28857, CBR_g34828, CBR_g36393, CBR_g37485, CBR_g37786, CBR_g40323, CBR_g40585, CBR_g40936, CBR_g48254, CBR_g48643, CBR_g56522, CBR_g63508, CBR_g70014 -> Reverse transcriptase/retrotransposon-derived protein, RNase H-like domain
CBR_g26126, CBR_g49484, CBR_g52367, CBR_g54951, CBR_g750, CBR_g8121, CBR_g11988, CBR_g12959, CBR_g18783, CBR_g25725, CBR_g25867, CBR_g25899, CBR_g28857, CBR_g34828, CBR_g37485, CBR_g40323, CBR_g40585, CBR_g40936, CBR_g48254, CBR_g56522, CBR_g63508, CBR_g70014 -> Reverse transcriptase/retrotransposon-derived protein, RNase H-like domain
CBR_g26126, CBR_g49484, CBR_g52367, CBR_g54951, CBR_g750, CBR_g8121, CBR_g12959, CBR_g18783, CBR_g25725, CBR_g25899, CBR_g37485, CBR_g40323, CBR_g40585, CBR_g40936, CBR_g48254, CBR_g56522, CBR_g63508 -> Uncharacterized
CBR_g26126, CBR_g49484, CBR_g54951, CBR_g8121, CBR_g12959, CBR_g25899, CBR_g37485, CBR_g40323, CBR_g40936, CBR_g56522, CBR_g63508 -> Uncharacterized
